Organism: Zophobihabitans entericus. Proteins placed by automatic annotation (unreviewed entries).

Sub-pathway: L-threonine from L-aspartate
Step 1 of 5: aspartate kinase (EC 2.7.2.4). Genes: lysC (IPMB12_00115, A0A6G9I926)
  L-aspartate + ATP = 4-phospho-L-aspartate + ADP [RHEA:23776]
Step 1 of 5: aspartate kinase (EC 2.7.2.4); homoserine dehydrogenase (EC 1.1.1.3). Genes: thrA (IPMB12_03635, A0A6G9I9E5)
  L-aspartate + ATP = 4-phospho-L-aspartate + ADP [RHEA:23776]
  L-homoserine + NAD(+) = L-aspartate 4-semialdehyde + NADH + H(+) [RHEA:15757]
  L-homoserine + NADP(+) = L-aspartate 4-semialdehyde + NADPH + H(+) [RHEA:15761]
Step 2 of 5: aspartate-semialdehyde dehydrogenase (EC 1.2.1.11). Genes: asd (IPMB12_02600, A0A6G9IA07)
  L-aspartate 4-semialdehyde + phosphate + NADP(+) = 4-phospho-L-aspartate + NADPH + H(+) [RHEA:24284]
Step 4 of 5: homoserine kinase (EC 2.7.1.39). Genes: thrB (IPMB12_03640, A0A6G9IAJ6)
  L-homoserine + ATP = O-phospho-L-homoserine + ADP + H(+) [RHEA:13985]
Step 5 of 5: threonine synthase (EC 4.2.3.1). Genes: thrC (IPMB12_03645, A0A6G9IB91)
  O-phospho-L-homoserine + H2O = L-threonine + phosphate [RHEA:10840]

Pathway: L-threonine biosynthesis (amino-acid biosynthesis) in Zophobihabitans entericus.
